# Monobactam biosynthesis - Candidatus Endoriftia persephonae
KEGG pathway eps00261
Organism: Candidatus Endoriftia persephonae (Prokaryotes > Bacteria > other Gammaproteobacteria > Endoriftia)
The steps and any description are KEGG's general ones. This genome's genes are matched to them by orthology.
Only part of this genome's gene assignments is listed here.
Class: Metabolism > Biosynthesis of other secondary metabolites

Reactions:
  L-Aspartate => 4-Phospho-L-aspartate. ATP + L-Aspartate <=> ADP + 4-Phospho-L-aspartate (R00480, EC 2.7.2.4). Catalysed by aspartate kinase: L0Y14_02885.
  Sulfate => Adenylyl sulfate. ATP + Sulfate <=> Diphosphate + Adenylyl sulfate (R00529, EC 2.7.7.4). Catalysed by sulfate adenylyltransferase: sat (L0Y14_06615).
  Pyruvate + L-Aspartate 4-semialdehyde => (2S,4S)-4-Hydroxy-2,3,4,5-tetrahydrodipicolinate. L-Aspartate 4-semialdehyde + Pyruvate <=> (2S,4S)-4-Hydroxy-2,3,4,5-tetrahydrodipicolinate + H2O (R10147, EC 4.3.3.7). Catalysed by 4-hydroxy-tetrahydrodipicolinate synthase: dapA (L0Y14_03825).
  (2S,4S)-4-Hydroxy-2,3,4,5-tetrahydrodipicolinate => 2,3,4,5-Tetrahydrodipicolinate. 2,3,4,5-Tetrahydrodipicolinate + NAD+ + H2O <=> (2S,4S)-4-Hydroxy-2,3,4,5-tetrahydrodipicolinate + NADH + H+ (R04198, EC 1.17.1.8). Catalysed by 4-hydroxy-tetrahydrodipicolinate reductase: dapB (L0Y14_11210).
  (2S,4S)-4-Hydroxy-2,3,4,5-tetrahydrodipicolinate => 2,3,4,5-Tetrahydrodipicolinate. 2,3,4,5-Tetrahydrodipicolinate + NADP+ + H2O <=> (2S,4S)-4-Hydroxy-2,3,4,5-tetrahydrodipicolinate + NADPH + H+ (R04199, EC 1.17.1.8). Catalysed by 4-hydroxy-tetrahydrodipicolinate reductase: dapB.

Other genes on the map:
  L0Y14_10380: aspartate-semialdehyde dehydrogenase [K00133; EC 1.2.1.11]
  asd (L0Y14_10385): aspartate-semialdehyde dehydrogenase [K00133; EC 1.2.1.11]
